A KEGG organism pathway
Organism: Leucobacter rhizosphaerae (Prokaryotes > Bacteria > Actinomycetota > Leucobacter)
The steps and any description are KEGG's general ones. This genome's genes are matched to them by orthology.

## Reactions
OPC8-CoA => trans-2-Enoyl-OPC8-CoA. OPC8-CoA + FAD <=> trans-2-Enoyl-OPC8-CoA + FADH2 (R07888, EC 1.3.3.6). Catalysed by acyl-CoA oxidase: MUN76_13355.
3-Oxo-OPC8-CoA => OPC6-CoA. OPC6-CoA + Acetyl-CoA <=> CoA + 3-Oxo-OPC8-CoA (R07891, EC 2.3.1.16). Catalysed by acetyl-CoA acyltransferase: MUN76_02685.
OPC6-CoA => trans-2-Enoyl-OPC6-CoA. OPC6-CoA + FAD <=> trans-2-Enoyl-OPC6-CoA + FADH2 (R07892, EC 1.3.3.6). Catalysed by acyl-CoA oxidase: MUN76_13355.
3-Oxo-OPC6-CoA => OPC4-CoA. OPC4-CoA + Acetyl-CoA <=> CoA + 3-Oxo-OPC6-CoA (R07895, EC 2.3.1.16). Catalysed by acetyl-CoA acyltransferase: MUN76_02685.
OPC4-CoA => trans-2-Enoyl-OPC4-CoA. OPC4-CoA + FAD <=> trans-2-Enoyl-OPC4-CoA + FADH2 (R07896, EC 1.3.3.6). Catalysed by acyl-CoA oxidase: MUN76_13355.
3-Oxo-OPC4-CoA => (+)-7-Isojasmonic acid CoA. (+)-7-Isojasmonic acid CoA + Acetyl-CoA <=> CoA + 3-Oxo-OPC4-CoA (R07899, EC 2.3.1.16). Catalysed by acetyl-CoA acyltransferase: MUN76_02685.

The pathway described above: alpha-Linolenic acid metabolism - Leucobacter rhizosphaerae
KEGG pathway lrp00592
Class: Metabolism > Lipid metabolism
